A KEGG organism pathway
Organism: Synechococcus sp. CB0101 (Prokaryotes > Bacteria > Cyanobacteriota > Synechococcus)
The steps and any description are KEGG's general ones. This genome's genes are matched to them by orthology.

Reaction sequence 1 (genes listed for only part of it):
1. Sulfur-carrier protein => Adenylyl-[sulfur-carrier protein]. Reaction R07459. No gene is listed for this step.
2. Adenylyl-[sulfur-carrier protein] => Thiocarboxy-[sulfur-carrier protein]. Reaction R07461. No gene is listed for this step.
3. New starting compound: Glycine => Iminoglycine. Glycine + Oxygen <=> Iminoglycine + Hydrogen peroxide (R07463, EC 1.4.3.19). Catalysed by glycine oxidase: CB0101_07395.
4. 1-Deoxy-D-xylulose 5-phosphate + Iminoglycine + Thiocarboxy-[sulfur-carrier protein] => 2-[(2R,5Z)-2-Carboxy-4-methylthiazol-5(2H)-ylidene]ethyl phosphate. 1-Deoxy-D-xylulose 5-phosphate + Iminoglycine + Thiocarboxy-[sulfur-carrier protein] <=> 2-[(2R,5Z)-2-Carboxy-4-methylthiazol-5(2H)-ylidene]ethyl phosphate + Sulfur-carrier protein + 2 H2O (R10247, EC 2.8.1.10). Catalysed by thiazole synthase: CB0101_08275.
5. 2-[(2R,5Z)-2-Carboxy-4-methylthiazol-5(2H)-ylidene]ethyl phosphate => 2-(2-Carboxy-4-methylthiazol-5-yl)ethyl phosphate. Reaction R09977. No gene is listed for this step.
6. New starting compound: Aminoimidazole ribotide => 4-Amino-2-methyl-5-(phosphooxymethyl)pyrimidine. Aminoimidazole ribotide + S-Adenosyl-L-methionine <=> 4-Amino-2-methyl-5-(phosphooxymethyl)pyrimidine + 5'-Deoxyadenosine + L-Methionine + Formate + CO (R03472, EC 4.1.99.17). Catalysed by phosphomethylpyrimidine synthase: thiC (CB0101_09200).
7. 4-Amino-2-methyl-5-(phosphooxymethyl)pyrimidine => 4-Amino-5-hydroxymethyl-2-methylpyrimidine diphosphate. ATP + 4-Amino-2-methyl-5-(phosphooxymethyl)pyrimidine <=> ADP + 4-Amino-5-hydroxymethyl-2-methylpyrimidine diphosphate (R04509, EC 2.7.4.7). Catalysed by hydroxymethylpyrimidine/phosphomethylpyrimidine kinase: thiD (CB0101_00390).
8. 4-Amino-5-hydroxymethyl-2-methylpyrimidine diphosphate + 2-(2-Carboxy-4-methylthiazol-5-yl)ethyl phosphate => Thiamin monophosphate. 4-Amino-5-hydroxymethyl-2-methylpyrimidine diphosphate + 2-(2-Carboxy-4-methylthiazol-5-yl)ethyl phosphate <=> Thiamin monophosphate + Diphosphate + CO2 (R10712, EC 2.5.1.3). Catalysed by thiamine-phosphate pyrophosphorylase: CB0101_06155.
9. Thiamin monophosphate => Thiamin diphosphate. ATP + Thiamin monophosphate <=> ADP + Thiamin diphosphate (R00617, EC 2.7.4.16). Catalysed by thiamine-monophosphate kinase: thiL (CB0101_08405).

Reaction sequence 2 (genes listed for only part of it):
1. 5-(2-Hydroxyethyl)-4-methylthiazole => 4-Methyl-5-(2-phosphooxyethyl)thiazole. Reaction R04448. No gene is listed for this step.
2. New starting compound: 4-Amino-5-hydroxymethyl-2-methylpyrimidine => 4-Amino-2-methyl-5-(phosphooxymethyl)pyrimidine. ATP + 4-Amino-5-hydroxymethyl-2-methylpyrimidine <=> ADP + 4-Amino-2-methyl-5-(phosphooxymethyl)pyrimidine (R03471, EC 2.7.1.49). Catalysed by hydroxymethylpyrimidine/phosphomethylpyrimidine kinase: thiD.
3. 4-Amino-2-methyl-5-(phosphooxymethyl)pyrimidine => 4-Amino-5-hydroxymethyl-2-methylpyrimidine diphosphate. Reaction R04509 (thiD), as in step 7 of reaction sequence 1.
4. 4-Amino-5-hydroxymethyl-2-methylpyrimidine diphosphate + 4-Methyl-5-(2-phosphooxyethyl)thiazole => Thiamin monophosphate. 4-Amino-5-hydroxymethyl-2-methylpyrimidine diphosphate + 4-Methyl-5-(2-phosphooxyethyl)thiazole <=> Diphosphate + Thiamin monophosphate (R03223, EC 2.5.1.3). Catalysed by thiamine-phosphate pyrophosphorylase: CB0101_06155.

Further reactions:
* Thiamin monophosphate => Thiamine. Thiamin monophosphate + H2O <=> Thiamine + Orthophosphate (R02135, EC 3.1.3.100). Catalysed by ribosome biogenesis GTPase / thiamine phosphate phosphatase: rsgA (CB0101_08430).
* Thiamin diphosphate => Thiamin monophosphate. Thiamin diphosphate + H2O <=> Thiamin monophosphate + Orthophosphate (R00615, EC 3.6.1.-). Catalysed by ribosome biogenesis GTPase / thiamine phosphate phosphatase: rsgA.
* Thiamin diphosphate => Thiamin triphosphate. Thiamin diphosphate + ADP <=> Thiamin triphosphate + AMP (R11319, EC 2.7.4.3). Catalysed by adenylate kinase: CB0101_10755.
* D-Glyceraldehyde 3-phosphate + Pyruvate => 1-Deoxy-D-xylulose 5-phosphate. Pyruvate + D-Glyceraldehyde 3-phosphate <=> 1-Deoxy-D-xylulose 5-phosphate + CO2 (R05636, EC 2.2.1.7). Catalysed by 1-deoxy-D-xylulose-5-phosphate synthase: CB0101_02365.
* [Enzyme]-cysteine + L-Cysteine => [Enzyme]-S-sulfanylcysteine. [Enzyme]-cysteine + L-Cysteine <=> [Enzyme]-S-sulfanylcysteine + L-Alanine (R07460, EC 2.8.1.7). Catalysed by cysteine desulfurase: CB0101_02720, CB0101_14870.

This pathway is Thiamine metabolism - Synechococcus sp. CB0101.
KEGG pathway sync00730
Class: Metabolism > Metabolism of cofactors and vitamins
